Pathway: Tryptophan metabolism - Alistipes onderdonkii subsp. vulgaris
KEGG pathway aok00380
Organism: Alistipes onderdonkii subsp. vulgaris (Prokaryotes > Bacteria > Bacteroidota > Alistipes)
The steps and any description are KEGG's general ones. This genome's genes are matched to them by orthology.
Class: Metabolism > Amino acid metabolism

[Reactions]
- L-Tryptophan => Indole. L-Tryptophan + H2O <=> Indole + Pyruvate + Ammonia (R00673, EC 4.1.99.1). Catalysed by tryptophanase: tnaA (A3BBH6_18500).
- 3-Hydroxyanthranilate => Cinnavalininate. 2 3-Hydroxyanthranilate + 4 Oxygen <=> Cinnavalininate + 2 Superoxide + 2 Hydrogen peroxide + 2 H+ (R02670, EC 1.11.1.6). Catalysed by catalase: katA (A3BBH6_01720).
- 2-Oxoadipate => Glutaryl-CoA. 2-Oxoadipate + CoA + NAD+ <=> Glutaryl-CoA + CO2 + NADH + H+ (R01933, EC 1.2.1.-). Catalysed by dihydrolipoyl dehydrogenase: lpdA2 (A3BBH6_29070).
